Organism: Acinetobacter courvalinii. Proteins placed by automatic annotation (unreviewed entries).

Member: long-chain-acyl-CoA dehydrogenase (EC 1.3.8.8); medium-chain acyl-CoA dehydrogenase (EC 1.3.8.7). Genes: F888_01517 (N9PYR9)
  a long-chain 2,3-saturated fatty acyl-CoA + oxidized [electron-transfer flavoprotein] + H(+) = a long-chain (2E)-enoyl-CoA + reduced [electron-transfer flavoprotein] [RHEA:17721]
  a medium-chain 2,3-saturated fatty acyl-CoA + oxidized [electron-transfer flavoprotein] + H(+) = a medium-chain (2E)-enoyl-CoA + reduced [electron-transfer flavoprotein] [RHEA:14477]
Member: acetyl-CoA C-acyltransferase (EC 2.3.1.16). Genes: fadA (F888_00190, N9RPT6)
  an acyl-CoA + acetyl-CoA = a 3-oxoacyl-CoA + CoA [RHEA:21564]
Member: 3-hydroxyacyl-CoA dehydrogenase (EC 1.1.1.35). Genes: F888_00189 (N9Q4N6), F888_03528 (N9RAP9)
  a (3S)-3-hydroxyacyl-CoA + NAD(+) = a 3-oxoacyl-CoA + NADH + H(+) [RHEA:22432]

Pathway: fatty acid beta-oxidation (lipid metabolism) in Acinetobacter courvalinii.
